Archaella in Archaeoglobus fulgidus DSM 4304

Genome GCF_000008665.1 (Euryarchaeota); 8 of 14 orthologous groups present.

- ArlA, Archaellin (archaeal flagellin) ArlA/FlaB (COG1681): AF_RS05340 (WP_244372816.1, 201 aa), AF_RS05345 (WP_010878555.1, 207 aa)
- ArlJ, Archaellum membrane component ArlJ/FlaJ (COG1955): AF_RS03345 (WP_010878161.1, 614 aa), AF_RS05040 (WP_010878495.1, 651 aa), AF_RS05310 (WP_010878548.1, 541 aa)
- ArlH, Archaellum ATP-binding component ArlH/FlaH (COG2874): AF_RS05320 (WP_010878550.1, 244 aa)
- ArlF, Archaellum component ArlF, ArlF/FlaF/FlaG flagellin family (COG3353): AF_RS05325 (WP_231487646.1, 157 aa)
- ArlG, Archaellum component ArlG, ArlG/FlaF/FlaG flagellin family (COG3354): AF_RS05330 (WP_010878552.1, 162 aa)
- AbfR1, Transcriptional regulator of archaellar biosynthesis/biofilm formation AfbR (COG3355): AF_RS09290 (WP_143274453.1, 126 aa)
- ArnR, Transcriptional regulator of archaellar expression ArnR (COG4742): AF_RS00500 (WP_010877616.1, 188 aa), AF_RS00830 (WP_010877680.1, 92 aa), AF_RS02015 (WP_010877903.1, 260 aa), AF_RS11450 (WP_010879760.1, 255 aa)
- CheF, Archaeal chemotaxis protein CheF (COG2469): AF_RS05285 (WP_010878543.1, 269 aa)
Not found in this genome: ArlD (COG3351), ArlC (COG3352), ArlK (COG6082), ArlX (COG6090), EarA (COG3373), TbsP (COG6084)
